Organism: Cronobacter turicensis z3032. Proteins placed by automatic annotation (unreviewed entries).

Sub-pathway: betaine from betaine aldehyde
Step 1 of 1: betaine-aldehyde dehydrogenase (EC 1.2.1.8); choline dehydrogenase (EC 1.1.99.1). Genes: betA (Ctu_19200, C9Y2W9)
  betaine aldehyde + NAD(+) + H2O = glycine betaine + NADH + 2 H(+) [RHEA:15305]
  choline + A = betaine aldehyde + AH2 [RHEA:17433]
Step 1 of 1: betaine-aldehyde dehydrogenase (EC 1.2.1.8). Genes: betB (Ctu_19210, C9Y2X0)
  betaine aldehyde + NAD(+) + H2O = glycine betaine + NADH + 2 H(+) [RHEA:15305]
  betaine aldehyde + NADP(+) + H2O = glycine betaine + NADPH + 2 H(+) [RHEA:30067]

Not placed at a step:
Other members. Genes: betI (Ctu_19220, C9Y2X1)

Pathway: betaine biosynthesis via choline pathway (amine and polyamine biosynthesis) in Cronobacter turicensis z3032.
